Tryptophan metabolism - Methylomonas paludis
KEGG pathway mpad00380
Organism: Methylomonas paludis (Prokaryotes > Bacteria > other Gammaproteobacteria > Methylomonas)
Genes are placed on KEGG's reference pathway by orthology. The organism may not use every step.
Class: Metabolism > Amino acid metabolism

[Reactions]
3-Hydroxykynurenamine => 4,8-Dihydroxyquinoline. 3-Hydroxykynurenamine + Oxygen <=> 4,8-Dihydroxyquinoline + Ammonia + Hydrogen peroxide (R04907, EC 1.4.3.4). Catalysed by monoamine oxidase: KEF85_01740.
2-Oxoadipate => Glutaryl-CoA. 2-Oxoadipate + CoA + NAD+ <=> Glutaryl-CoA + CO2 + NADH + H+ (R01933, EC 1.2.1.-). Catalysed by dihydrolipoyl dehydrogenase: lpdA (KEF85_15350); 2-oxoglutarate dehydrogenase E2 component (dihydrolipoamide succinyltransferase): odhB (KEF85_09570).
5-Hydroxykynurenamine => 4,6-Dihydroxyquinoline. 5-Hydroxykynurenamine + H2O + Oxygen <=> 4,6-Dihydroxyquinoline + Ammonia + Hydrogen peroxide + H2O (R04908, EC 1.4.3.4). Catalysed by monoamine oxidase: KEF85_01740.
Serotonin => 5-Hydroxyindoleacetaldehyde. Serotonin + H2O + Oxygen <=> 5-Hydroxyindoleacetaldehyde + Ammonia + Hydrogen peroxide (R02908, EC 1.4.3.4). Catalysed by monoamine oxidase: KEF85_01740.
Tryptamine => Indole-3-acetaldehyde. Tryptamine + H2O + Oxygen <=> Indole-3-acetaldehyde + Ammonia + Hydrogen peroxide (R02173, EC 1.4.3.4). Catalysed by monoamine oxidase: KEF85_01740.
